Cell cycle organisation > mitosis and meiosis > meiotic recombination > meiotic crossover > class II interference-insensitive crossover pathway > MUS81-independent pathway > meiotic crossover formation factor (FANCD2)
Aquilegia oxysepala, MapMan bin assignment (PLAZA 5.0)

Identifier: 13.3.5.5.2.2.2
Parent bin: Cell cycle organisation > mitosis and meiosis > meiotic recombination > meiotic crossover > class II interference-insensitive crossover pathway > MUS81-independent pathway

Genes assigned to this bin (1):
- Aqoxy3G00362
